Glutathione metabolism in Pantoea coffeiphila

Class: Sulfur metabolism. Proteins placed by automatic annotation (unreviewed entries).

Member: glutathione gamma-glutamate hydrolase (EC 3.4.19.13); gamma-glutamyltransferase (EC 2.3.2.2). Genes: CQW29_17745 (A0A2S9I8S6)
  glutathione + H2O = L-cysteinylglycine + L-glutamate [RHEA:28807]
  an S-substituted glutathione + H2O = an S-substituted L-cysteinylglycine + L-glutamate [RHEA:59468]
  an N-terminal (5-L-glutamyl)-[peptide] + an alpha-amino acid = 5-L-glutamyl amino acid + an N-terminal L-alpha-aminoacyl-[peptide] [RHEA:23904]
